Regulon: MDP0000127134 targets (part 3 of 3)
Species: Malus domestica
Database: PlantRegMap
Method: promoter scan with the factor's binding motif, no further support

Genes with the motif in their promoter, continued:
MDP0000446400, MDP0000292778, MDP0000155805, MDP0000362852, MDP0000151195, MDP0000301965, MDP0000220408, MDP0000244824, MDP0000261707, MDP0000312312, MDP0000365663, MDP0000702290, MDP0000250862, MDP0000139551, MDP0000308617, MDP0000334585, MDP0000176449, MDP0000754267, MDP0000714762, MDP0000303249, MDP0000196408, MDP0000248635, MDP0000123455, MDP0000887328, MDP0000314866,
MDP0000201554, MDP0000123566, MDP0000146382, MDP0000206763, MDP0000273230, MDP0000279507, MDP0000300456, MDP0000249899, MDP0000225910, MDP0000607436, MDP0000229550, MDP0000322466, MDP0000200820, MDP0000386504, MDP0000238928, MDP0000052862, MDP0000465513, MDP0000527580, MDP0000280551, MDP0000413760, MDP0000348003, MDP0000372527, MDP0000311793, MDP0000124420, MDP0000306392,
MDP0000168162, MDP0000254358, MDP0000711832, MDP0000467778, MDP0000203941, MDP0000193753, MDP0000336062, MDP0000679635, MDP0000457509, MDP0000619436, MDP0000273026, MDP0000891902, MDP0000026514, MDP0000131366, MDP0000201154, MDP0000321774, MDP0000431281, MDP0000561057, MDP0000258953, MDP0000184459, MDP0000269729, MDP0000430242, MDP0000633820, MDP0000120649, MDP0000157113,
MDP0000208044, MDP0000224875, MDP0000234830, MDP0000158855, MDP0000152705, MDP0000249582, MDP0000848364, MDP0000077736, MDP0000676168, MDP0000899726, MDP0000735768, MDP0000730072, MDP0000173149, MDP0000179739, MDP0000811981, MDP0000154668, MDP0000823251, MDP0000204077, MDP0000710761, MDP0000126009, MDP0000298189, MDP0000276802, MDP0000862372, MDP0000091064, MDP0000270113,
MDP0000316085, MDP0000790649, MDP0000284215, MDP0000523010, MDP0000289971, MDP0000191488, MDP0000412469, MDP0000171241, MDP0000222744, MDP0000744693, MDP0000851964, MDP0000281863, MDP0000234215, MDP0000129053, MDP0000209431, MDP0000463780, MDP0000219102, MDP0000389147, MDP0000640034, MDP0000823956, MDP0000125194, MDP0000296668, MDP0000168964, MDP0000160390, MDP0000124945,
MDP0000132209, MDP0000321075, MDP0000872204, MDP0000909922, MDP0000306656, MDP0000628931, MDP0000185350, MDP0000284863, MDP0000279281, MDP0000481097, MDP0000643943, MDP0000215578, MDP0000532342, MDP0000270789, MDP0000334473, MDP0000243482, MDP0000160248, MDP0000236501, MDP0000763092, MDP0000269100, MDP0000230850, MDP0000133854, MDP0000173749, MDP0000310430, MDP0000701985,
MDP0000668138, MDP0000143048, MDP0000125660, MDP0000169719, MDP0000134203, MDP0000495887, MDP0000300491, MDP0000123251, MDP0000458331, MDP0000505168, MDP0000274062, MDP0000514445, MDP0000237304, MDP0000184308, MDP0000507853, MDP0000293019, MDP0000150425, MDP0000275042, MDP0000306385, MDP0000827949, MDP0000213908, MDP0000299669, MDP0000010587, MDP0000245659, MDP0000740574,
MDP0000241347, MDP0000788062, MDP0000136052, MDP0000250386, MDP0000269963, MDP0000195974, MDP0000623851, MDP0000275704, MDP0000697477, MDP0000186872, MDP0000414895, MDP0000307780, MDP0000728219, MDP0000703143, MDP0000455611, MDP0000228611, MDP0000158403, MDP0000304346, MDP0000311435, MDP0000222975, MDP0000233109, MDP0000282166, MDP0000296585, MDP0000210355, MDP0000298711,
MDP0000281490, MDP0000290504, MDP0000173679, MDP0000203904, MDP0000188637, MDP0000864511, MDP0000508614, MDP0000160327, MDP0000122193, MDP0000844994, MDP0000304068, MDP0000253224, MDP0000192825, MDP0000506346, MDP0000239617, MDP0000283089, MDP0000804883, MDP0000187268, MDP0000179656, MDP0000784332, MDP0000128281, MDP0000827624, MDP0000219093, MDP0000143909, MDP0000408297,
MDP0000795863, MDP0000291481, MDP0000313248, MDP0000156700, MDP0000278837, MDP0000309145, MDP0000120732, MDP0000270651, MDP0000924199, MDP0000418416, MDP0000696910, MDP0000160076, MDP0000155272, MDP0000188873, MDP0000520489, MDP0000636085, MDP0000307187, MDP0000171628, MDP0000710522, MDP0000798169, MDP0000269121, MDP0000256593, MDP0000918095, MDP0000681158, MDP0000364205,
MDP0000597190, MDP0000242599, MDP0000151185, MDP0000369361, MDP0000293001, MDP0000249521, MDP0000804510, MDP0000130821, MDP0000310700, MDP0000316069, MDP0000265671, MDP0000231783, MDP0000264843, MDP0000319618, MDP0000162939, MDP0000898896, MDP0000497543, MDP0000311284, MDP0000231714, MDP0000147415, MDP0000294250, MDP0000384932, MDP0000854949, MDP0000750544, MDP0000233893,
MDP0000828287, MDP0000327126, MDP0000253886, MDP0000159111, MDP0000563591, MDP0000145897, MDP0000210840, MDP0000605712, MDP0000268258, MDP0000181524, MDP0000282414, MDP0000243227, MDP0000278433, MDP0000164409, MDP0000243685, MDP0000264119, MDP0000151904, MDP0000124016, MDP0000165534, MDP0000293711, MDP0000250936, MDP0000297456, MDP0000286382, MDP0000408273, MDP0000153820,
MDP0000130534, MDP0000312366, MDP0000361584, MDP0000238099, MDP0000234509, MDP0000186360, MDP0000239503, MDP0000687154, MDP0000162465, MDP0000207848, MDP0000928679, MDP0000422473, MDP0000259073, MDP0000160876, MDP0000820365, MDP0000306339, MDP0000162425, MDP0000186511, MDP0000256276, MDP0000154475, MDP0000122451, MDP0000188310, MDP0000257558, MDP0000262625, MDP0000501526,
MDP0000085893, MDP0000623220, MDP0000797241, MDP0000260377, MDP0000322330, MDP0000134605, MDP0000184106, MDP0000431203, MDP0000299243, MDP0000606583, MDP0000150310, MDP0000231337, MDP0000254356, MDP0000889536, MDP0000254197, MDP0000383765, MDP0000121625, MDP0000542367, MDP0000181826, MDP0000296344, MDP0000614098, MDP0000715138, MDP0000555175, MDP0000630691, MDP0000140282,
MDP0000165841, MDP0000304632, MDP0000218073, MDP0000424398, MDP0000755364, MDP0000035607, MDP0000166117, MDP0000210865, MDP0000128653, MDP0000163836, MDP0000697140, MDP0000256057, MDP0000241823, MDP0000240852, MDP0000152120, MDP0000464941, MDP0000202153, MDP0000167338, MDP0000307242, MDP0000306712, MDP0000174818, MDP0000241199, MDP0000291509, MDP0000244424, MDP0000138059,
MDP0000253616, MDP0000281865, MDP0000697407, MDP0000124525, MDP0000152798, MDP0000486156, MDP0000307634, MDP0000228738, MDP0000279943, MDP0000137366, MDP0000176019, MDP0000459378, MDP0000292481, MDP0000232509, MDP0000149835, MDP0000154442, MDP0000307208, MDP0000915138, MDP0000280591, MDP0000445589, MDP0000395867, MDP0000303054, MDP0000328589, MDP0000138874, MDP0000584172,
MDP0000225163, MDP0000259621, MDP0000300149, MDP0000190231, MDP0000397367, MDP0000240556, MDP0000194930, MDP0000927246, MDP0000137279, MDP0000258608, MDP0000773021, MDP0000687016, MDP0000277095, MDP0000296619, MDP0000351362, MDP0000757883, MDP0000180410, MDP0000155018, MDP0000821125, MDP0000180936, MDP0000197361, MDP0000784608, MDP0000200696, MDP0000183803, MDP0000295231,
MDP0000711254, MDP0000260423, MDP0000236773, MDP0000283985, MDP0000240160, MDP0000767063, MDP0000299795, MDP0000205111, MDP0000607972, MDP0000293456, MDP0000124417, MDP0000205080, MDP0000592944, MDP0000417686, MDP0000171945, MDP0000234503, MDP0000186602, MDP0000274003, MDP0000308736, MDP0000275840, MDP0000307703, MDP0000220684, MDP0000258604, MDP0000722373, MDP0000192796,
MDP0000682992, MDP0000167378, MDP0000157327, MDP0000368098, MDP0000451696, MDP0000320707, MDP0000159058, MDP0000753637, MDP0000951745, MDP0000255530, MDP0000135668, MDP0000313362, MDP0000264714, MDP0000143280, MDP0000146440, MDP0000620549, MDP0000221714, MDP0000177717, MDP0000201866, MDP0000201766, MDP0000822226, MDP0000849577, MDP0000930760, MDP0000228275, MDP0000573751,
MDP0000475939, MDP0000169113, MDP0000218945, MDP0000161897, MDP0000215279, MDP0000178586, MDP0000269865, MDP0000832457, MDP0000295223, MDP0000247249, MDP0000296246, MDP0000561875, MDP0000862430, MDP0000303241, MDP0000208202, MDP0000749281, MDP0000216608, MDP0000421959, MDP0000286528, MDP0000225326, MDP0000336888, MDP0000194538, MDP0000168165, MDP0000135450, MDP0000688645,
MDP0000292494, MDP0000230390, MDP0000219910, MDP0000884053, MDP0000330033, MDP0000945608, MDP0000465276, MDP0000588595, MDP0000789132, MDP0000203102, MDP0000175555, MDP0000336867, MDP0000219695, MDP0000248098, MDP0000182262, MDP0000291733, MDP0000678361, MDP0000134680, MDP0000308069, MDP0000156898, MDP0000237977, MDP0000500336, MDP0000553908, MDP0000217554, MDP0000692555,
MDP0000168100, MDP0000203241, MDP0000785413, MDP0000423722, MDP0000210170, MDP0000146221, MDP0000286077, MDP0000260056, MDP0000199371, MDP0000325786, MDP0000167299, MDP0000218595, MDP0000302701, MDP0000822558, MDP0000842985, MDP0000699888, MDP0000545581, MDP0000362974, MDP0000278555, MDP0000147049, MDP0000274850, MDP0000175904, MDP0000739210, MDP0000214784, MDP0000534564,
MDP0000256921, MDP0000153276, MDP0000323330, MDP0000404832, MDP0000529688, MDP0000274788, MDP0000190553, MDP0000464633, MDP0000224176, MDP0000138172, MDP0000265155, MDP0000130950, MDP0000262752, MDP0000147702, MDP0000153733, MDP0000235386, MDP0000352731, MDP0000177475, MDP0000736035, MDP0000313727, MDP0000682445, MDP0000666916, MDP0000909888, MDP0000301262, MDP0000218404,
MDP0000202971, MDP0000336174, MDP0000169216, MDP0000736992, MDP0000231620, MDP0000757636, MDP0000849696, MDP0000865896, MDP0000161739, MDP0000772001, MDP0000209598, MDP0000175481, MDP0000289855, MDP0000173726, MDP0000694227, MDP0000034109, MDP0000263559, MDP0000310076, MDP0000174930, MDP0000204777, MDP0000295258, MDP0000313267, MDP0000156368, MDP0000210058, MDP0000185799,
MDP0000150544, MDP0000167915, MDP0000270684, MDP0000182066, MDP0000476444, MDP0000286321, MDP0000553864, MDP0000571954, MDP0000256226, MDP0000243113, MDP0000146054, MDP0000314031, MDP0000824664, MDP0000402954, MDP0000298244, MDP0000357126, MDP0000314518, MDP0000218166, MDP0000895488, MDP0000918514, MDP0000138890, MDP0000280717, MDP0000224509, MDP0000721663, MDP0000297105,
MDP0000263999, MDP0000182155, MDP0000222202, MDP0000196647, MDP0000825977, MDP0000165298, MDP0000222590, MDP0000948331, MDP0000772598, MDP0000930575, MDP0000258167, MDP0000357077, MDP0000237405, MDP0000131417, MDP0000164767, MDP0000132843, MDP0000127085, MDP0000283297, MDP0000208913, MDP0000257091, MDP0000282415, MDP0000164665, MDP0000779773, MDP0000163580, MDP0000275608,
MDP0000166999, MDP0000288977, MDP0000242193, MDP0000290951, MDP0000192797, MDP0000378930, MDP0000298783, MDP0000146309, MDP0000263016, MDP0000253214, MDP0000257436, MDP0000127757, MDP0000125401, MDP0000761794, MDP0000675875, MDP0000119222, MDP0000162032, MDP0000581262, MDP0000707092, MDP0000297803, MDP0000779795, MDP0000201085, MDP0000309169, MDP0000320356, MDP0000130760,
MDP0000319871, MDP0000276327, MDP0000126623, MDP0000250399, MDP0000499050, MDP0000125821, MDP0000228483, MDP0000150210, MDP0000739149, MDP0000160541, MDP0000211492, MDP0000320087, MDP0000525980, MDP0000293097, MDP0000753675, MDP0000183112, MDP0000222539, MDP0000854831, MDP0000154708, MDP0000460504, MDP0000261954, MDP0000628484, MDP0000157034, MDP0000428602, MDP0000174282,
MDP0000220141, MDP0000323095, MDP0000137501, MDP0000366981, MDP0000142206, MDP0000509120, MDP0000211260, MDP0000808281, MDP0000808291, MDP0000209947, MDP0000334454, MDP0000803267, MDP0000127732, MDP0000284946, MDP0000132513, MDP0000663723, MDP0000049514, MDP0000245860, MDP0000170290, MDP0000323106, MDP0000447570, MDP0000903484, MDP0000299027, MDP0000186765, MDP0000627599,
MDP0000619099, MDP0000623632, MDP0000846070, MDP0000273175, MDP0000239496, MDP0000336433, MDP0000266423, MDP0000278395, MDP0000155725, MDP0000351627, MDP0000262721, MDP0000161954, MDP0000123977, MDP0000151562, MDP0000170457, MDP0000180995, MDP0000321985, MDP0000488955, MDP0000707798, MDP0000143554, MDP0000771573, MDP0000320489, MDP0000222512, MDP0000273053, MDP0000290272,
MDP0000219014, MDP0000413974, MDP0000118909, MDP0000172493, MDP0000616831, MDP0000456271, MDP0000286791, MDP0000192746, MDP0000866499, MDP0000159240, MDP0000193479, MDP0000033287, MDP0000297073, MDP0000125777, MDP0000211581, MDP0000716081, MDP0000253371, MDP0000205957, MDP0000897125, MDP0000274260, MDP0000308222, MDP0000511968, MDP0000895339, MDP0000125731, MDP0000320714,
MDP0000233292, MDP0000806021, MDP0000805749, MDP0000187794, MDP0000258101, MDP0000502378, MDP0000149346, MDP0000244982, MDP0000636632, MDP0000264604, MDP0000336861, MDP0000273225, MDP0000243419, MDP0000786166, MDP0000120797, MDP0000258318, MDP0000889776, MDP0000696816, MDP0000142242, MDP0000130004, MDP0000264173, MDP0000195268, MDP0000182164, MDP0000093883, MDP0000760071,
MDP0000220599, MDP0000265560, MDP0000573176, MDP0000139961, MDP0000864452, MDP0000807347, MDP0000143524, MDP0000866408, MDP0000144927, MDP0000829925, MDP0000164138, MDP0000397638, MDP0000251070, MDP0000945767, MDP0000803726, MDP0000136836, MDP0000154007, MDP0000657055, MDP0000203688, MDP0000572781, MDP0000251344, MDP0000536815, MDP0000221523, MDP0000573228, MDP0000135662,
MDP0000211991, MDP0000203275, MDP0000165859, MDP0000222238, MDP0000871016, MDP0000238100, MDP0000226068, MDP0000296026, MDP0000280036, MDP0000171689, MDP0000577872, MDP0000453207, MDP0000701734, MDP0000807780, MDP0000356032, MDP0000272852, MDP0000658449, MDP0000282806, MDP0000917073, MDP0000541757, MDP0000120367, MDP0000311341, MDP0000175177, MDP0000230308, MDP0000198340,
MDP0000218175, MDP0000204122, MDP0000209633, MDP0000827637, MDP0000278764, MDP0000242848, MDP0000281059, MDP0000165593, MDP0000301177, MDP0000824961, MDP0000239152, MDP0000083035, MDP0000415439, MDP0000291545, MDP0000822841, MDP0000185796, MDP0000289061, MDP0000199795, MDP0000133340, MDP0000263713, MDP0000266454, MDP0000260408, MDP0000157712, MDP0000311434, MDP0000260367,
MDP0000296057, MDP0000171847, MDP0000699499, MDP0000147242, MDP0000758919, MDP0000319753, MDP0000152067, MDP0000708034, MDP0000617984, MDP0000311964, MDP0000086566, MDP0000904290, MDP0000286646, MDP0000770156, MDP0000282658, MDP0000259250, MDP0000279926, MDP0000120430, MDP0000503661, MDP0000295598, MDP0000157423, MDP0000940061, MDP0000728006, MDP0000715244, MDP0000607330,
MDP0000153101, MDP0000257485, MDP0000485866, MDP0000281765, MDP0000213574, MDP0000158888, MDP0000854535, MDP0000149531, MDP0000291213, MDP0000217803, MDP0000317078, MDP0000264506, MDP0000166937, MDP0000431807, MDP0000207019, MDP0000235400, MDP0000127503, MDP0000314407, MDP0000199093, MDP0000139731, MDP0000801537, MDP0000231417, MDP0000336599, MDP0000208137, MDP0000121771,
MDP0000851695, MDP0000199451, MDP0000288088, MDP0000299980, MDP0000157560, MDP0000142668, MDP0000319960, MDP0000273872, MDP0000649912, MDP0000282973, MDP0000228549, MDP0000141329, MDP0000795431, MDP0000839414, MDP0000420578, MDP0000543696, MDP0000218367, MDP0000563698, MDP0000312032, MDP0000462161, MDP0000695104, MDP0000179520, MDP0000563616, MDP0000675460, MDP0000668065,
MDP0000875783, MDP0000361342, MDP0000325723, MDP0000928127, MDP0000129940, MDP0000218122, MDP0000252089, MDP0000225556, MDP0000213002, MDP0000325082, MDP0000318497, MDP0000462149, MDP0000190363, MDP0000251139, MDP0000193686, MDP0000867915, MDP0000258566, MDP0000237156, MDP0000147890, MDP0000255452, MDP0000668135, MDP0000314950, MDP0000825287, MDP0000245610, MDP0000875522,
MDP0000201574, MDP0000874419, MDP0000281355, MDP0000215674, MDP0000294430, MDP0000161865, MDP0000320888, MDP0000234203, MDP0000499840, MDP0000186553, MDP0000131249, MDP0000158815, MDP0000191727, MDP0000411897, MDP0000178814, MDP0000221561, MDP0000737128, MDP0000818940, MDP0000351497, MDP0000122923, MDP0000550122, MDP0000046158, MDP0000118949, MDP0000932712, MDP0000219690,
MDP0000301516, MDP0000506825, MDP0000417690, MDP0000274328, MDP0000543312, MDP0000315206, MDP0000138444, MDP0000335952, MDP0000162834, MDP0000156895, MDP0000237114, MDP0000142895, MDP0000947647, MDP0000150764, MDP0000159273, MDP0000561150, MDP0000301199, MDP0000198012, MDP0000240404, MDP0000242825, MDP0000306344, MDP0000221589, MDP0000419945, MDP0000148984, MDP0000903338,
MDP0000210920, MDP0000434391, MDP0000189832, MDP0000515865, MDP0000647791, MDP0000314861, MDP0000307402, MDP0000574982, MDP0000236656, MDP0000297159, MDP0000288647, MDP0000687155, MDP0000850193, MDP0000272331, MDP0000293856, MDP0000297634, MDP0000658686, MDP0000207323, MDP0000912733, MDP0000366843, MDP0000319404, MDP0000025413, MDP0000161157, MDP0000218469, MDP0000803259,
MDP0000176820, MDP0000248777, MDP0000165865, MDP0000143844, MDP0000185660, MDP0000878701, MDP0000273575, MDP0000147542, MDP0000222196, MDP0000143368, MDP0000321771, MDP0000235548, MDP0000269498, MDP0000196573, MDP0000299680, MDP0000177928, MDP0000464755, MDP0000139362, MDP0000422409, MDP0000228225, MDP0000179145, MDP0000268388, MDP0000147787, MDP0000292621, MDP0000168101,
MDP0000131262, MDP0000294428, MDP0000945492, MDP0000278633, MDP0000211698, MDP0000322028, MDP0000181414, MDP0000453272, MDP0000146449, MDP0000249171, MDP0000445821, MDP0000218691, MDP0000669016, MDP0000321776, MDP0000283804, MDP0000243164, MDP0000239067, MDP0000192468, MDP0000254554, MDP0000220906, MDP0000353778, MDP0000653526, MDP0000805832, MDP0000320615, MDP0000783824,
MDP0000865084, MDP0000303971, MDP0000520421, MDP0000652278, MDP0000440839, MDP0000804970, MDP0000191299, MDP0000266079, MDP0000258402, MDP0000303579, MDP0000686454, MDP0000195265, MDP0000149474, MDP0000315361, MDP0000847166, MDP0000269628, MDP0000132385, MDP0000281232, MDP0000129576, MDP0000585915, MDP0000194742, MDP0000130849, MDP0000251594, MDP0000273574, MDP0000128183,
MDP0000132263, MDP0000163713, MDP0000210492, MDP0000238214, MDP0000463624, MDP0000246808, MDP0000422652, MDP0000291205, MDP0000210557, MDP0000285880, MDP0000252209, MDP0000157809, MDP0000250688, MDP0000250257, MDP0000320123, MDP0000915623, MDP0000234244, MDP0000303625, MDP0000295063, MDP0000360720, MDP0000298240, MDP0000309903, MDP0000296304, MDP0000322261, MDP0000506248,
MDP0000232453, MDP0000302151, MDP0000136104, MDP0000127856, MDP0000259786, MDP0000183725, MDP0000129759, MDP0000322329, MDP0000182231, MDP0000235722, MDP0000306626, MDP0000230169, MDP0000378945, MDP0000911311, MDP0000257140, MDP0000942905, MDP0000380269, MDP0000161397, MDP0000215259, MDP0000339274, MDP0000319661, MDP0000224417, MDP0000875973, MDP0000949486, MDP0000417617,
MDP0000132922, MDP0000275899, MDP0000484325, MDP0000643281, MDP0000315078, MDP0000231722, MDP0000259187, MDP0000237209, MDP0000248470, MDP0000334395, MDP0000137440, MDP0000150999, MDP0000278885, MDP0000301925, MDP0000175173, MDP0000491119, MDP0000181017, MDP0000161677, MDP0000206891, MDP0000188003, MDP0000853943, MDP0000219841, MDP0000455157, MDP0000151526, MDP0000127466,
MDP0000336843, MDP0000544795, MDP0000137403, MDP0000132436, MDP0000398446, MDP0000289950, MDP0000252254, MDP0000187150, MDP0000265131, MDP0000354047, MDP0000566450, MDP0000121291, MDP0000501447, MDP0000765438, MDP0000648250, MDP0000888042, MDP0000269890, MDP0000566593, MDP0000228874, MDP0000240984, MDP0000315044, MDP0000212924, MDP0000207588, MDP0000284624, MDP0000294563,
MDP0000295964, MDP0000266119, MDP0000192965, MDP0000235302, MDP0000134558, MDP0000191614, MDP0000121116, MDP0000810896, MDP0000219021, MDP0000217406, MDP0000184140, MDP0000259059, MDP0000287566, MDP0000231519, MDP0000463307, MDP0000216826, MDP0000346172, MDP0000862557, MDP0000206290, MDP0000231385, MDP0000172225, MDP0000149527, MDP0000124599, MDP0000288897, MDP0000910706,
MDP0000235602, MDP0000289018, MDP0000271269, MDP0000321202, MDP0000252353, MDP0000087507, MDP0000241681, MDP0000129926, MDP0000185014, MDP0000274500, MDP0000155077, MDP0000163493, MDP0000686137, MDP0000266991, MDP0000190369, MDP0000941459, MDP0000207309, MDP0000904379, MDP0000255534, MDP0000122166, MDP0000161376, MDP0000237000, MDP0000399495, MDP0000449309, MDP0000172788,
MDP0000169320, MDP0000151379, MDP0000233614, MDP0000917798, MDP0000285775, MDP0000821699, MDP0000298778, MDP0000128351, MDP0000737716, MDP0000180382, MDP0000528470, MDP0000159916, MDP0000181802, MDP0000290119, MDP0000265003, MDP0000158379, MDP0000271126, MDP0000225094, MDP0000184971, MDP0000151011, MDP0000161757, MDP0000935671, MDP0000222924, MDP0000119725, MDP0000357760,
MDP0000188919, MDP0000477774, MDP0000202451, MDP0000208072, MDP0000233802, MDP0000499187, MDP0000157033, MDP0000265371, MDP0000244230, MDP0000221920, MDP0000212849, MDP0000431977, MDP0000167161, MDP0000279409, MDP0000796252, MDP0000609235, MDP0000236325, MDP0000287764, MDP0000290380, MDP0000313744, MDP0000134601, MDP0000782892, MDP0000259869, MDP0000535983, MDP0000768891,
MDP0000399190, MDP0000198205, MDP0000231147, MDP0000478954, MDP0000714571, MDP0000119945, MDP0000314043, MDP0000740144, MDP0000262987, MDP0000256162, MDP0000240321, MDP0000271556, MDP0000158933, MDP0000548287, MDP0000884702, MDP0000905924, MDP0000120572, MDP0000230300, MDP0000291588, MDP0000158139, MDP0000497724, MDP0000295325, MDP0000307134, MDP0000329192, MDP0000172879,
MDP0000822959, MDP0000297459, MDP0000272253, MDP0000264424, MDP0000529313, MDP0000217739, MDP0000301968, MDP0000259153, MDP0000267478, MDP0000213169, MDP0000329846, MDP0000182695, MDP0000318252, MDP0000159656, MDP0000170857, MDP0000136032, MDP0000292524, MDP0000684823, MDP0000157387, MDP0000885990, MDP0000137420, MDP0000286665, MDP0000829242, MDP0000150136, MDP0000280901,
MDP0000143570, MDP0000144792, MDP0000801478, MDP0000250214, MDP0000851580, MDP0000186783, MDP0000176965, MDP0000172885, MDP0000157721, MDP0000871273, MDP0000142446, MDP0000121609, MDP0000320534, MDP0000138891, MDP0000181717, MDP0000856348, MDP0000282894, MDP0000840014, MDP0000296712, MDP0000158008, MDP0000795736, MDP0000913030, MDP0000149385, MDP0000586415, MDP0000706371,
MDP0000855671, MDP0000245808, MDP0000837997, MDP0000287905, MDP0000441088, MDP0000300519, MDP0000951568, MDP0000895313, MDP0000120214, MDP0000299946, MDP0000189837, MDP0000128456, MDP0000310109, MDP0000206517, MDP0000135059, MDP0000198407, MDP0000653525, MDP0000267428, MDP0000237772, MDP0000568274, MDP0000153463, MDP0000742278, MDP0000156544, MDP0000775188, MDP0000269334,
MDP0000293122, MDP0000252992, MDP0000246967, MDP0000300095, MDP0000504145, MDP0000398757, MDP0000852747, MDP0000319763, MDP0000149007, MDP0000640726, MDP0000721561, MDP0000214320, MDP0000251560, MDP0000294594, MDP0000612130, MDP0000166124, MDP0000252361, MDP0000320213, MDP0000180676, MDP0000143163, MDP0000223038, MDP0000151871, MDP0000247620, MDP0000153378, MDP0000186024,
MDP0000660702, MDP0000198805, MDP0000528906, MDP0000414235, MDP0000143633, MDP0000622600, MDP0000299860, MDP0000234595, MDP0000242235, MDP0000277383, MDP0000199764, MDP0000450994, MDP0000271694, MDP0000317007, MDP0000216026, MDP0000300101, MDP0000905763, MDP0000364721, MDP0000190067, MDP0000856032, MDP0000334586, MDP0000231718, MDP0000317599, MDP0000684831, MDP0000200232,
MDP0000768644, MDP0000930526, MDP0000244640, MDP0000161139, MDP0000627178, MDP0000589518, MDP0000234266, MDP0000317464, MDP0000174090, MDP0000657423, MDP0000882029, MDP0000233502, MDP0000136698, MDP0000446222, MDP0000486790, MDP0000950137, MDP0000245553, MDP0000156016, MDP0000213863, MDP0000401219, MDP0000673779, MDP0000744896, MDP0000149943, MDP0000124107, MDP0000282906,
MDP0000126842, MDP0000242267, MDP0000856775, MDP0000247204, MDP0000232997, MDP0000434539, MDP0000304491, MDP0000212007, MDP0000181401, MDP0000548560, MDP0000290378, MDP0000451242, MDP0000624780, MDP0000697468, MDP0000843744, MDP0000149973, MDP0000307339, MDP0000139526, MDP0000259112, MDP0000460433, MDP0000132437, MDP0000857732, MDP0000839828, MDP0000319574, MDP0000161842,
MDP0000319263, MDP0000239775, MDP0000227206, MDP0000359055, MDP0000248104, MDP0000297771, MDP0000309160, MDP0000299890, MDP0000506697, MDP0000290365, MDP0000155188, MDP0000145752, MDP0000314000, MDP0000321880, MDP0000268602, MDP0000169407, MDP0000617311, MDP0000940395, MDP0000419196, MDP0000126108, MDP0000446534, MDP0000461150, MDP0000533332, MDP0000520536, MDP0000386726,
MDP0000320797, MDP0000069844, MDP0000242596, MDP0000159280, MDP0000153961, MDP0000124256, MDP0000141429, MDP0000320233, MDP0000179760, MDP0000653472, MDP0000283595, MDP0000317628, MDP0000262757
